Glycerophospholipid metabolism in Lachancea fermentati (part 6 of 7)
Subsystem of ecModel_batch_improved (Yeast-Species-GEMs, ec_Lachancea_fermentati_GEM), a genome-scale metabolic model of Lachancea fermentati. It holds 794 reactions and 33 genes.

575. MLCL (1-16:0, 2-16:1, 4-16:1):PC (1-18:0, 2-18:1) acyltransferase, mitochondrial membrane (r_2722), EC 2.3.1.23
   monolysocardiolipin (1-16:0, 2-16:1, 4-16:1) + phosphatidylcholine (1-18:0, 2-18:1) -> cardiolipin (1-16:0, 2-16:1, 3-18:1, 4-16:1) + 1-acylglycerophosphocholine (18:0)  (mitochondrial membrane)
   Genes: A0A1G4MES9_LACFM

576. CL (1-16:0, 2-16:1, 3-18:1, 4-16:1) phospholipase (1-position), mitochondrial membrane (r_2587), EC 3.5.1.-
   H2O + cardiolipin (1-16:0, 2-16:1, 3-18:1, 4-16:1) -> H+ + palmitate + monolysocardiolipin (2-16:1, 3-18:1, 4-16:1)  (mitochondrial membrane)
   Genes: A0A1G4MIU6_LACFM

577. MLCL (1-16:0, 2-16:1, 4-16:1):PC (1-16:0, 2-18:1) acyltransferase, mitochondrial membrane (reversible) (r_2720_REV), EC 2.3.1.23
   cardiolipin (1-16:0, 2-16:1, 3-18:1, 4-16:1) + 1-acylglycerophosphocholine (16:0) -> monolysocardiolipin (1-16:0, 2-16:1, 4-16:1) + phosphatidylcholine (1-16:0, 2-18:1)  (mitochondrial membrane)
   Genes: A0A1G4MES9_LACFM

578. MLCL (1-16:0, 2-16:1, 4-16:1):PC (1-16:0, 2-16:1) acyltransferase, mitochondrial membrane (r_2716), EC 2.3.1.23
   monolysocardiolipin (1-16:0, 2-16:1, 4-16:1) + phosphatidylcholine (1-16:0, 2-16:1) -> cardiolipin (1-16:0, 2-16:1, 3-16:1, 4-16:1) + 1-acylglycerophosphocholine (16:0)  (mitochondrial membrane)
   Genes: A0A1G4MES9_LACFM

579. CL (1-16:0, 2-16:1, 3-16:1, 4-16:1) phospholipase (1-position), mitochondrial membrane (r_2585), EC 3.5.1.-
   H2O + cardiolipin (1-16:0, 2-16:1, 3-16:1, 4-16:1) -> H+ + palmitate + monolysocardiolipin (2-16:1, 3-16:1, 4-16:1)  (mitochondrial membrane)
   Genes: A0A1G4MIU6_LACFM

580. MLCL (1-16:0, 2-16:1, 4-16:1):PC (1-16:0, 2-16:1) acyltransferase, mitochondrial membrane (reversible) (r_2716_REV), EC 2.3.1.23
   cardiolipin (1-16:0, 2-16:1, 3-16:1, 4-16:1) + 1-acylglycerophosphocholine (16:0) -> monolysocardiolipin (1-16:0, 2-16:1, 4-16:1) + phosphatidylcholine (1-16:0, 2-16:1)  (mitochondrial membrane)
   Genes: A0A1G4MES9_LACFM

581. MLCL (1-16:0, 2-16:1, 4-16:1):PC (1-16:1, 2-16:1) acyltransferase, mitochondrial membrane (r_2717), EC 2.3.1.23
   monolysocardiolipin (1-16:0, 2-16:1, 4-16:1) + phosphatidylcholine (1-16:1, 2-16:1) -> cardiolipin (1-16:0, 2-16:1, 3-16:1, 4-16:1) + 1-acylglycerophosphocholine (16:1)  (mitochondrial membrane)
   Genes: A0A1G4MES9_LACFM

582. MLCL (1-16:0, 2-16:1, 4-16:1):PC (1-16:1, 2-16:1) acyltransferase, mitochondrial membrane (reversible) (r_2717_REV), EC 2.3.1.23
   cardiolipin (1-16:0, 2-16:1, 3-16:1, 4-16:1) + 1-acylglycerophosphocholine (16:1) -> monolysocardiolipin (1-16:0, 2-16:1, 4-16:1) + phosphatidylcholine (1-16:1, 2-16:1)  (mitochondrial membrane)
   Genes: A0A1G4MES9_LACFM

583. MLCL (1-16:0, 2-16:1, 4-16:1):PC (1-18:0, 2-16:1) acyltransferase, mitochondrial membrane (r_2718), EC 2.3.1.23
   monolysocardiolipin (1-16:0, 2-16:1, 4-16:1) + phosphatidylcholine (1-18:0, 2-16:1) -> cardiolipin (1-16:0, 2-16:1, 3-16:1, 4-16:1) + 1-acylglycerophosphocholine (18:0)  (mitochondrial membrane)
   Genes: A0A1G4MES9_LACFM

584. MLCL (1-16:0, 2-16:1, 4-16:1):PC (1-18:0, 2-16:1) acyltransferase, mitochondrial membrane (reversible) (r_2718_REV), EC 2.3.1.23
   cardiolipin (1-16:0, 2-16:1, 3-16:1, 4-16:1) + 1-acylglycerophosphocholine (18:0) -> monolysocardiolipin (1-16:0, 2-16:1, 4-16:1) + phosphatidylcholine (1-18:0, 2-16:1)  (mitochondrial membrane)
   Genes: A0A1G4MES9_LACFM

585. MLCL (1-16:0, 2-16:1, 4-16:1):PC (1-18:1, 2-16:1) acyltransferase, mitochondrial membrane (r_2719), EC 2.3.1.23
   monolysocardiolipin (1-16:0, 2-16:1, 4-16:1) + phosphatidylcholine (1-18:1, 2-16:1) -> cardiolipin (1-16:0, 2-16:1, 3-16:1, 4-16:1) + 1-acylglycerophosphocholine (18:1)  (mitochondrial membrane)
   Genes: A0A1G4MES9_LACFM

586. MLCL (1-16:0, 2-16:1, 4-16:1):PC (1-18:1, 2-16:1) acyltransferase, mitochondrial membrane (reversible) (r_2719_REV), EC 2.3.1.23
   cardiolipin (1-16:0, 2-16:1, 3-16:1, 4-16:1) + 1-acylglycerophosphocholine (18:1) -> monolysocardiolipin (1-16:0, 2-16:1, 4-16:1) + phosphatidylcholine (1-18:1, 2-16:1)  (mitochondrial membrane)
   Genes: A0A1G4MES9_LACFM

587. MLCL (1-16:0, 2-16:1, 4-16:1):PC (1-16:0, 2-18:1) acyltransferase, mitochondrial membrane (r_2720), EC 2.3.1.23
   monolysocardiolipin (1-16:0, 2-16:1, 4-16:1) + phosphatidylcholine (1-16:0, 2-18:1) -> cardiolipin (1-16:0, 2-16:1, 3-18:1, 4-16:1) + 1-acylglycerophosphocholine (16:0)  (mitochondrial membrane)
   Genes: A0A1G4MES9_LACFM

588. MLCL (1-16:0, 2-16:1, 4-16:1):PC (1-16:1, 2-18:1) acyltransferase, mitochondrial membrane (reversible) (r_2721_REV), EC 2.3.1.23
   cardiolipin (1-16:0, 2-16:1, 3-18:1, 4-16:1) + 1-acylglycerophosphocholine (16:1) -> monolysocardiolipin (1-16:0, 2-16:1, 4-16:1) + phosphatidylcholine (1-16:1, 2-18:1)  (mitochondrial membrane)
   Genes: A0A1G4MES9_LACFM

589. MLCL (1-16:0, 2-16:1, 4-16:1):PC (1-16:1, 2-18:1) acyltransferase, mitochondrial membrane (r_2721), EC 2.3.1.23
   monolysocardiolipin (1-16:0, 2-16:1, 4-16:1) + phosphatidylcholine (1-16:1, 2-18:1) -> cardiolipin (1-16:0, 2-16:1, 3-18:1, 4-16:1) + 1-acylglycerophosphocholine (16:1)  (mitochondrial membrane)
   Genes: A0A1G4MES9_LACFM

590. MLCL (1-16:0, 2-16:1, 4-16:1):PC (1-18:0, 2-18:1) acyltransferase, mitochondrial membrane (reversible) (r_2722_REV), EC 2.3.1.23
   cardiolipin (1-16:0, 2-16:1, 3-18:1, 4-16:1) + 1-acylglycerophosphocholine (18:0) -> monolysocardiolipin (1-16:0, 2-16:1, 4-16:1) + phosphatidylcholine (1-18:0, 2-18:1)  (mitochondrial membrane)
   Genes: A0A1G4MES9_LACFM

591. MLCL (1-16:0, 2-16:1, 4-16:1):PC (1-18:1, 2-18:1) acyltransferase, mitochondrial membrane (r_2723), EC 2.3.1.23
   monolysocardiolipin (1-16:0, 2-16:1, 4-16:1) + phosphatidylcholine (1-18:1, 2-18:1) -> cardiolipin (1-16:0, 2-16:1, 3-18:1, 4-16:1) + 1-acylglycerophosphocholine (18:1)  (mitochondrial membrane)
   Genes: A0A1G4MES9_LACFM

592. MLCL (1-16:0, 2-16:1, 4-16:1):PC (1-18:1, 2-18:1) acyltransferase, mitochondrial membrane (reversible) (r_2723_REV), EC 2.3.1.23
   cardiolipin (1-16:0, 2-16:1, 3-18:1, 4-16:1) + 1-acylglycerophosphocholine (18:1) -> monolysocardiolipin (1-16:0, 2-16:1, 4-16:1) + phosphatidylcholine (1-18:1, 2-18:1)  (mitochondrial membrane)
   Genes: A0A1G4MES9_LACFM

593. MLCL (2-18:1, 3-16:0, 4-18:1):PC (1-18:1, 2-18:1) acyltransferase, mitochondrial membrane (r_2707), EC 2.3.1.23
   monolysocardiolipin (2-18:1, 3-16:0, 4-18:1) + phosphatidylcholine (1-18:1, 2-18:1) -> 1-acylglycerophosphocholine (18:1) + cardiolipin (1-18:1, 2-18:1, 3-16:0, 4-18:1)  (mitochondrial membrane)
   Genes: A0A1G4MES9_LACFM

594. MLCL (2-18:1, 3-18:1, 4-16:1):PC (1-18:1, 2-18:1) acyltransferase, mitochondrial membrane (reversible) (r_2699_REV), EC 2.3.1.23
   1-acylglycerophosphocholine (18:1) + cardiolipin (1-18:1, 2-18:1, 3-18:1, 4-16:1) -> monolysocardiolipin (2-18:1, 3-18:1, 4-16:1) + phosphatidylcholine (1-18:1, 2-18:1)  (mitochondrial membrane)
   Genes: A0A1G4MES9_LACFM

595. MLCL (2-18:1, 3-16:1, 4-18:1):PC (1-18:1, 2-18:1) acyltransferase, mitochondrial membrane (r_2715), EC 2.3.1.23
   monolysocardiolipin (2-18:1, 3-16:1, 4-18:1) + phosphatidylcholine (1-18:1, 2-18:1) -> 1-acylglycerophosphocholine (18:1) + cardiolipin (1-18:1, 2-18:1, 3-16:1, 4-18:1)  (mitochondrial membrane)
   Genes: A0A1G4MES9_LACFM

596. MLCL (2-18:1, 3-16:0, 4-18:1):PC (1-18:1, 2-18:1) acyltransferase, mitochondrial membrane (reversible) (r_2707_REV), EC 2.3.1.23
   1-acylglycerophosphocholine (18:1) + cardiolipin (1-18:1, 2-18:1, 3-16:0, 4-18:1) -> monolysocardiolipin (2-18:1, 3-16:0, 4-18:1) + phosphatidylcholine (1-18:1, 2-18:1)  (mitochondrial membrane)
   Genes: A0A1G4MES9_LACFM

597. MLCL (1-16:0, 2-16:1, 4-18:1):PC (1-18:1, 2-18:1) acyltransferase, mitochondrial membrane (r_2731), EC 2.3.1.23
   monolysocardiolipin (1-16:0, 2-16:1, 4-18:1) + phosphatidylcholine (1-18:1, 2-18:1) -> 1-acylglycerophosphocholine (18:1) + cardiolipin (1-16:0, 2-16:1, 3-18:1, 4-18:1)  (mitochondrial membrane)
   Genes: A0A1G4MES9_LACFM

598. MLCL (2-18:1, 3-16:1, 4-18:1):PC (1-18:1, 2-18:1) acyltransferase, mitochondrial membrane (reversible) (r_2715_REV), EC 2.3.1.23
   1-acylglycerophosphocholine (18:1) + cardiolipin (1-18:1, 2-18:1, 3-16:1, 4-18:1) -> monolysocardiolipin (2-18:1, 3-16:1, 4-18:1) + phosphatidylcholine (1-18:1, 2-18:1)  (mitochondrial membrane)
   Genes: A0A1G4MES9_LACFM

599. MLCL (2-18:1, 3-16:1, 4-18:1):PC (1-16:0, 2-18:1) acyltransferase, mitochondrial membrane (r_2712), EC 2.3.1.23
   monolysocardiolipin (2-18:1, 3-16:1, 4-18:1) + phosphatidylcholine (1-16:0, 2-18:1) -> 1-acylglycerophosphocholine (16:0) + cardiolipin (1-18:1, 2-18:1, 3-16:1, 4-18:1)  (mitochondrial membrane)
   Genes: A0A1G4MES9_LACFM

600. MLCL (2-18:1, 3-16:1, 4-18:1):PC (1-16:0, 2-18:1) acyltransferase, mitochondrial membrane (reversible) (r_2712_REV), EC 2.3.1.23
   1-acylglycerophosphocholine (16:0) + cardiolipin (1-18:1, 2-18:1, 3-16:1, 4-18:1) -> monolysocardiolipin (2-18:1, 3-16:1, 4-18:1) + phosphatidylcholine (1-16:0, 2-18:1)  (mitochondrial membrane)
   Genes: A0A1G4MES9_LACFM

601. MLCL (2-18:1, 3-16:1, 4-18:1):PC (1-16:1, 2-18:1) acyltransferase, mitochondrial membrane (r_2713), EC 2.3.1.23
   monolysocardiolipin (2-18:1, 3-16:1, 4-18:1) + phosphatidylcholine (1-16:1, 2-18:1) -> 1-acylglycerophosphocholine (16:1) + cardiolipin (1-18:1, 2-18:1, 3-16:1, 4-18:1)  (mitochondrial membrane)
   Genes: A0A1G4MES9_LACFM

602. MLCL (2-18:1, 3-16:1, 4-18:1):PC (1-16:1, 2-18:1) acyltransferase, mitochondrial membrane (reversible) (r_2713_REV), EC 2.3.1.23
   1-acylglycerophosphocholine (16:1) + cardiolipin (1-18:1, 2-18:1, 3-16:1, 4-18:1) -> monolysocardiolipin (2-18:1, 3-16:1, 4-18:1) + phosphatidylcholine (1-16:1, 2-18:1)  (mitochondrial membrane)
   Genes: A0A1G4MES9_LACFM

603. MLCL (1-16:0, 2-16:1, 4-18:1):PC (1-16:1, 2-18:1) acyltransferase, mitochondrial membrane (r_2729), EC 2.3.1.23
   monolysocardiolipin (1-16:0, 2-16:1, 4-18:1) + phosphatidylcholine (1-16:1, 2-18:1) -> 1-acylglycerophosphocholine (16:1) + cardiolipin (1-16:0, 2-16:1, 3-18:1, 4-18:1)  (mitochondrial membrane)
   Genes: A0A1G4MES9_LACFM

604. MLCL (1-16:0, 2-16:1, 4-18:1):PC (1-16:1, 2-16:1) acyltransferase, mitochondrial membrane (reversible) (r_2725_REV), EC 2.3.1.23
   cardiolipin (1-16:0, 2-16:1, 3-16:1, 4-18:1) + 1-acylglycerophosphocholine (16:1) -> monolysocardiolipin (1-16:0, 2-16:1, 4-18:1) + phosphatidylcholine (1-16:1, 2-16:1)  (mitochondrial membrane)
   Genes: A0A1G4MES9_LACFM

605. MLCL (1-16:0, 2-16:1, 4-18:1):PC (1-16:0, 2-16:1) acyltransferase, mitochondrial membrane (r_2724), EC 2.3.1.23
   monolysocardiolipin (1-16:0, 2-16:1, 4-18:1) + phosphatidylcholine (1-16:0, 2-16:1) -> cardiolipin (1-16:0, 2-16:1, 3-16:1, 4-18:1) + 1-acylglycerophosphocholine (16:0)  (mitochondrial membrane)
   Genes: A0A1G4MES9_LACFM

606. CL (1-16:0, 2-16:1, 3-16:1, 4-18:1) phospholipase (1-position), mitochondrial membrane (r_2589), EC 3.5.1.-
   H2O + cardiolipin (1-16:0, 2-16:1, 3-16:1, 4-18:1) -> H+ + palmitate + monolysocardiolipin (2-16:1, 3-16:1, 4-18:1)  (mitochondrial membrane)
   Genes: A0A1G4MIU6_LACFM

607. MLCL (1-16:0, 2-16:1, 4-18:1):PC (1-16:0, 2-16:1) acyltransferase, mitochondrial membrane (reversible) (r_2724_REV), EC 2.3.1.23
   cardiolipin (1-16:0, 2-16:1, 3-16:1, 4-18:1) + 1-acylglycerophosphocholine (16:0) -> monolysocardiolipin (1-16:0, 2-16:1, 4-18:1) + phosphatidylcholine (1-16:0, 2-16:1)  (mitochondrial membrane)
   Genes: A0A1G4MES9_LACFM

608. MLCL (1-16:0, 2-16:1, 4-18:1):PC (1-16:1, 2-16:1) acyltransferase, mitochondrial membrane (r_2725), EC 2.3.1.23
   monolysocardiolipin (1-16:0, 2-16:1, 4-18:1) + phosphatidylcholine (1-16:1, 2-16:1) -> cardiolipin (1-16:0, 2-16:1, 3-16:1, 4-18:1) + 1-acylglycerophosphocholine (16:1)  (mitochondrial membrane)
   Genes: A0A1G4MES9_LACFM

609. MLCL (1-16:0, 2-16:1, 4-18:1):PC (1-18:0, 2-16:1) acyltransferase, mitochondrial membrane (reversible) (r_2726_REV), EC 2.3.1.23
   cardiolipin (1-16:0, 2-16:1, 3-16:1, 4-18:1) + 1-acylglycerophosphocholine (18:0) -> monolysocardiolipin (1-16:0, 2-16:1, 4-18:1) + phosphatidylcholine (1-18:0, 2-16:1)  (mitochondrial membrane)
   Genes: A0A1G4MES9_LACFM

610. MLCL (1-16:0, 2-16:1, 4-18:1):PC (1-18:0, 2-16:1) acyltransferase, mitochondrial membrane (r_2726), EC 2.3.1.23
   monolysocardiolipin (1-16:0, 2-16:1, 4-18:1) + phosphatidylcholine (1-18:0, 2-16:1) -> cardiolipin (1-16:0, 2-16:1, 3-16:1, 4-18:1) + 1-acylglycerophosphocholine (18:0)  (mitochondrial membrane)
   Genes: A0A1G4MES9_LACFM

611. MLCL (1-16:0, 2-16:1, 4-18:1):PC (1-18:1, 2-16:1) acyltransferase, mitochondrial membrane (reversible) (r_2727_REV), EC 2.3.1.23
   cardiolipin (1-16:0, 2-16:1, 3-16:1, 4-18:1) + 1-acylglycerophosphocholine (18:1) -> monolysocardiolipin (1-16:0, 2-16:1, 4-18:1) + phosphatidylcholine (1-18:1, 2-16:1)  (mitochondrial membrane)
   Genes: A0A1G4MES9_LACFM

612. MLCL (1-16:0, 2-16:1, 4-18:1):PC (1-18:1, 2-16:1) acyltransferase, mitochondrial membrane (r_2727), EC 2.3.1.23
   monolysocardiolipin (1-16:0, 2-16:1, 4-18:1) + phosphatidylcholine (1-18:1, 2-16:1) -> cardiolipin (1-16:0, 2-16:1, 3-16:1, 4-18:1) + 1-acylglycerophosphocholine (18:1)  (mitochondrial membrane)
   Genes: A0A1G4MES9_LACFM

613. MLCL (1-16:0, 2-16:1, 4-18:1):PC (1-18:1, 2-18:1) acyltransferase, mitochondrial membrane (reversible) (r_2731_REV), EC 2.3.1.23
   1-acylglycerophosphocholine (18:1) + cardiolipin (1-16:0, 2-16:1, 3-18:1, 4-18:1) -> monolysocardiolipin (1-16:0, 2-16:1, 4-18:1) + phosphatidylcholine (1-18:1, 2-18:1)  (mitochondrial membrane)
   Genes: A0A1G4MES9_LACFM

614. MLCL (1-16:0, 2-16:1, 4-18:1):PC (1-16:0, 2-18:1) acyltransferase, mitochondrial membrane (r_2728), EC 2.3.1.23
   monolysocardiolipin (1-16:0, 2-16:1, 4-18:1) + phosphatidylcholine (1-16:0, 2-18:1) -> 1-acylglycerophosphocholine (16:0) + cardiolipin (1-16:0, 2-16:1, 3-18:1, 4-18:1)  (mitochondrial membrane)
   Genes: A0A1G4MES9_LACFM

615. MLCL (1-16:0, 2-16:1, 4-18:1):PC (1-16:0, 2-18:1) acyltransferase, mitochondrial membrane (reversible) (r_2728_REV), EC 2.3.1.23
   1-acylglycerophosphocholine (16:0) + cardiolipin (1-16:0, 2-16:1, 3-18:1, 4-18:1) -> monolysocardiolipin (1-16:0, 2-16:1, 4-18:1) + phosphatidylcholine (1-16:0, 2-18:1)  (mitochondrial membrane)
   Genes: A0A1G4MES9_LACFM

616. MLCL (1-16:0, 2-16:1, 4-18:1):PC (1-18:0, 2-18:1) acyltransferase, mitochondrial membrane (r_2730), EC 2.3.1.23
   monolysocardiolipin (1-16:0, 2-16:1, 4-18:1) + phosphatidylcholine (1-18:0, 2-18:1) -> 1-acylglycerophosphocholine (18:0) + cardiolipin (1-16:0, 2-16:1, 3-18:1, 4-18:1)  (mitochondrial membrane)
   Genes: A0A1G4MES9_LACFM

617. MLCL (2-18:1, 3-16:0, 4-18:1):PC (1-18:0, 2-18:1) acyltransferase, mitochondrial membrane (reversible) (r_2706_REV), EC 2.3.1.23
   1-acylglycerophosphocholine (18:0) + cardiolipin (1-18:1, 2-18:1, 3-16:0, 4-18:1) -> monolysocardiolipin (2-18:1, 3-16:0, 4-18:1) + phosphatidylcholine (1-18:0, 2-18:1)  (mitochondrial membrane)
   Genes: A0A1G4MES9_LACFM

618. MLCL (1-16:1, 2-16:1, 4-18:1):PC (1-18:0, 2-18:1) acyltransferase, mitochondrial membrane (r_2746), EC 2.3.1.23
   monolysocardiolipin (1-16:1, 2-16:1, 4-18:1) + phosphatidylcholine (1-18:0, 2-18:1) -> 1-acylglycerophosphocholine (18:0) + cardiolipin (1-16:1, 2-16:1, 3-18:1, 4-18:1)  (mitochondrial membrane)
   Genes: A0A1G4MES9_LACFM

619. MLCL (2-18:1, 3-16:1, 4-18:1):PC (1-18:0, 2-18:1) acyltransferase, mitochondrial membrane (reversible) (r_2714_REV), EC 2.3.1.23
   1-acylglycerophosphocholine (18:0) + cardiolipin (1-18:1, 2-18:1, 3-16:1, 4-18:1) -> monolysocardiolipin (2-18:1, 3-16:1, 4-18:1) + phosphatidylcholine (1-18:0, 2-18:1)  (mitochondrial membrane)
   Genes: A0A1G4MES9_LACFM

620. MLCL (1-18:0, 2-16:1, 4-16:1):PC (1-18:0, 2-18:1) acyltransferase, mitochondrial membrane (r_2754), EC 2.3.1.23
   monolysocardiolipin (1-18:0, 2-16:1, 4-16:1) + phosphatidylcholine (1-18:0, 2-18:1) -> cardiolipin (1-18:0, 2-16:1, 3-18:1, 4-16:1) + 1-acylglycerophosphocholine (18:0)  (mitochondrial membrane)
   Genes: A0A1G4MES9_LACFM

621. CL (1-18:0, 2-16:1, 3-18:1, 4-16:1) phospholipase (1-position), mitochondrial membrane (r_2593), EC 3.5.1.-
   H2O + cardiolipin (1-18:0, 2-16:1, 3-18:1, 4-16:1) -> H+ + monolysocardiolipin (2-16:1, 3-18:1, 4-16:1) + stearate  (mitochondrial membrane)
   Genes: A0A1G4MIU6_LACFM

622. MLCL (1-18:0, 2-16:1, 4-16:1):PC (1-16:0, 2-18:1) acyltransferase, mitochondrial membrane (reversible) (r_2752_REV), EC 2.3.1.23
   cardiolipin (1-18:0, 2-16:1, 3-18:1, 4-16:1) + 1-acylglycerophosphocholine (16:0) -> monolysocardiolipin (1-18:0, 2-16:1, 4-16:1) + phosphatidylcholine (1-16:0, 2-18:1)  (mitochondrial membrane)
   Genes: A0A1G4MES9_LACFM

623. MLCL (1-18:0, 2-16:1, 4-16:1):PC (1-16:0, 2-16:1) acyltransferase, mitochondrial membrane (r_2748), EC 2.3.1.23
   monolysocardiolipin (1-18:0, 2-16:1, 4-16:1) + phosphatidylcholine (1-16:0, 2-16:1) -> cardiolipin (1-18:0, 2-16:1, 3-16:1, 4-16:1) + 1-acylglycerophosphocholine (16:0)  (mitochondrial membrane)
   Genes: A0A1G4MES9_LACFM

624. CL (1-18:0, 2-16:1, 3-16:1, 4-16:1) phospholipase (1-position), mitochondrial membrane (r_2591), EC 3.5.1.-
   H2O + cardiolipin (1-18:0, 2-16:1, 3-16:1, 4-16:1) -> H+ + monolysocardiolipin (2-16:1, 3-16:1, 4-16:1) + stearate  (mitochondrial membrane)
   Genes: A0A1G4MIU6_LACFM

625. MLCL (1-18:0, 2-16:1, 4-16:1):PC (1-16:0, 2-16:1) acyltransferase, mitochondrial membrane (reversible) (r_2748_REV), EC 2.3.1.23
   cardiolipin (1-18:0, 2-16:1, 3-16:1, 4-16:1) + 1-acylglycerophosphocholine (16:0) -> monolysocardiolipin (1-18:0, 2-16:1, 4-16:1) + phosphatidylcholine (1-16:0, 2-16:1)  (mitochondrial membrane)
   Genes: A0A1G4MES9_LACFM

626. MLCL (1-18:0, 2-16:1, 4-16:1):PC (1-16:1, 2-16:1) acyltransferase, mitochondrial membrane (r_2749), EC 2.3.1.23
   monolysocardiolipin (1-18:0, 2-16:1, 4-16:1) + phosphatidylcholine (1-16:1, 2-16:1) -> cardiolipin (1-18:0, 2-16:1, 3-16:1, 4-16:1) + 1-acylglycerophosphocholine (16:1)  (mitochondrial membrane)
   Genes: A0A1G4MES9_LACFM

627. MLCL (1-18:0, 2-16:1, 4-16:1):PC (1-16:1, 2-16:1) acyltransferase, mitochondrial membrane (reversible) (r_2749_REV), EC 2.3.1.23
   cardiolipin (1-18:0, 2-16:1, 3-16:1, 4-16:1) + 1-acylglycerophosphocholine (16:1) -> monolysocardiolipin (1-18:0, 2-16:1, 4-16:1) + phosphatidylcholine (1-16:1, 2-16:1)  (mitochondrial membrane)
   Genes: A0A1G4MES9_LACFM

628. MLCL (1-18:0, 2-16:1, 4-16:1):PC (1-18:0, 2-16:1) acyltransferase, mitochondrial membrane (r_2750), EC 2.3.1.23
   monolysocardiolipin (1-18:0, 2-16:1, 4-16:1) + phosphatidylcholine (1-18:0, 2-16:1) -> cardiolipin (1-18:0, 2-16:1, 3-16:1, 4-16:1) + 1-acylglycerophosphocholine (18:0)  (mitochondrial membrane)
   Genes: A0A1G4MES9_LACFM

629. MLCL (1-18:0, 2-16:1, 4-16:1):PC (1-18:0, 2-16:1) acyltransferase, mitochondrial membrane (reversible) (r_2750_REV), EC 2.3.1.23
   cardiolipin (1-18:0, 2-16:1, 3-16:1, 4-16:1) + 1-acylglycerophosphocholine (18:0) -> monolysocardiolipin (1-18:0, 2-16:1, 4-16:1) + phosphatidylcholine (1-18:0, 2-16:1)  (mitochondrial membrane)
   Genes: A0A1G4MES9_LACFM

630. MLCL (1-18:0, 2-16:1, 4-16:1):PC (1-18:1, 2-16:1) acyltransferase, mitochondrial membrane (r_2751), EC 2.3.1.23
   monolysocardiolipin (1-18:0, 2-16:1, 4-16:1) + phosphatidylcholine (1-18:1, 2-16:1) -> cardiolipin (1-18:0, 2-16:1, 3-16:1, 4-16:1) + 1-acylglycerophosphocholine (18:1)  (mitochondrial membrane)
   Genes: A0A1G4MES9_LACFM

631. MLCL (1-18:0, 2-16:1, 4-16:1):PC (1-18:1, 2-16:1) acyltransferase, mitochondrial membrane (reversible) (r_2751_REV), EC 2.3.1.23
   cardiolipin (1-18:0, 2-16:1, 3-16:1, 4-16:1) + 1-acylglycerophosphocholine (18:1) -> monolysocardiolipin (1-18:0, 2-16:1, 4-16:1) + phosphatidylcholine (1-18:1, 2-16:1)  (mitochondrial membrane)
   Genes: A0A1G4MES9_LACFM

632. MLCL (1-18:0, 2-16:1, 4-16:1):PC (1-16:0, 2-18:1) acyltransferase, mitochondrial membrane (r_2752), EC 2.3.1.23
   monolysocardiolipin (1-18:0, 2-16:1, 4-16:1) + phosphatidylcholine (1-16:0, 2-18:1) -> cardiolipin (1-18:0, 2-16:1, 3-18:1, 4-16:1) + 1-acylglycerophosphocholine (16:0)  (mitochondrial membrane)
   Genes: A0A1G4MES9_LACFM

633. MLCL (1-18:0, 2-16:1, 4-16:1):PC (1-16:1, 2-18:1) acyltransferase, mitochondrial membrane (reversible) (r_2753_REV), EC 2.3.1.23
   cardiolipin (1-18:0, 2-16:1, 3-18:1, 4-16:1) + 1-acylglycerophosphocholine (16:1) -> monolysocardiolipin (1-18:0, 2-16:1, 4-16:1) + phosphatidylcholine (1-16:1, 2-18:1)  (mitochondrial membrane)
   Genes: A0A1G4MES9_LACFM

634. MLCL (1-18:0, 2-16:1, 4-16:1):PC (1-16:1, 2-18:1) acyltransferase, mitochondrial membrane (r_2753), EC 2.3.1.23
   monolysocardiolipin (1-18:0, 2-16:1, 4-16:1) + phosphatidylcholine (1-16:1, 2-18:1) -> cardiolipin (1-18:0, 2-16:1, 3-18:1, 4-16:1) + 1-acylglycerophosphocholine (16:1)  (mitochondrial membrane)
   Genes: A0A1G4MES9_LACFM

635. MLCL (1-18:0, 2-16:1, 4-16:1):PC (1-18:0, 2-18:1) acyltransferase, mitochondrial membrane (reversible) (r_2754_REV), EC 2.3.1.23
   cardiolipin (1-18:0, 2-16:1, 3-18:1, 4-16:1) + 1-acylglycerophosphocholine (18:0) -> monolysocardiolipin (1-18:0, 2-16:1, 4-16:1) + phosphatidylcholine (1-18:0, 2-18:1)  (mitochondrial membrane)
   Genes: A0A1G4MES9_LACFM

636. MLCL (1-18:0, 2-16:1, 4-16:1):PC (1-18:1, 2-18:1) acyltransferase, mitochondrial membrane (r_2755), EC 2.3.1.23
   monolysocardiolipin (1-18:0, 2-16:1, 4-16:1) + phosphatidylcholine (1-18:1, 2-18:1) -> cardiolipin (1-18:0, 2-16:1, 3-18:1, 4-16:1) + 1-acylglycerophosphocholine (18:1)  (mitochondrial membrane)
   Genes: A0A1G4MES9_LACFM

637. MLCL (1-18:0, 2-16:1, 4-16:1):PC (1-18:1, 2-18:1) acyltransferase, mitochondrial membrane (reversible) (r_2755_REV), EC 2.3.1.23
   cardiolipin (1-18:0, 2-16:1, 3-18:1, 4-16:1) + 1-acylglycerophosphocholine (18:1) -> monolysocardiolipin (1-18:0, 2-16:1, 4-16:1) + phosphatidylcholine (1-18:1, 2-18:1)  (mitochondrial membrane)
   Genes: A0A1G4MES9_LACFM

638. MLCL (1-16:1, 2-16:1, 4-18:1):PC (1-18:1, 2-18:1) acyltransferase, mitochondrial membrane (r_2747), EC 2.3.1.23
   monolysocardiolipin (1-16:1, 2-16:1, 4-18:1) + phosphatidylcholine (1-18:1, 2-18:1) -> 1-acylglycerophosphocholine (18:1) + cardiolipin (1-16:1, 2-16:1, 3-18:1, 4-18:1)  (mitochondrial membrane)
   Genes: A0A1G4MES9_LACFM

639. MLCL (1-16:1, 2-16:1, 4-18:1):PC (1-18:1, 2-18:1) acyltransferase, mitochondrial membrane (reversible) (r_2747_REV), EC 2.3.1.23
   1-acylglycerophosphocholine (18:1) + cardiolipin (1-16:1, 2-16:1, 3-18:1, 4-18:1) -> monolysocardiolipin (1-16:1, 2-16:1, 4-18:1) + phosphatidylcholine (1-18:1, 2-18:1)  (mitochondrial membrane)
   Genes: A0A1G4MES9_LACFM

640. MLCL (1-16:1, 2-16:1, 4-18:1):PC (1-16:1, 2-18:1) acyltransferase, mitochondrial membrane (r_2745), EC 2.3.1.23
   monolysocardiolipin (1-16:1, 2-16:1, 4-18:1) + phosphatidylcholine (1-16:1, 2-18:1) -> 1-acylglycerophosphocholine (16:1) + cardiolipin (1-16:1, 2-16:1, 3-18:1, 4-18:1)  (mitochondrial membrane)
   Genes: A0A1G4MES9_LACFM

641. MLCL (1-16:0, 2-16:1, 4-18:1):PC (1-16:1, 2-18:1) acyltransferase, mitochondrial membrane (reversible) (r_2729_REV), EC 2.3.1.23
   1-acylglycerophosphocholine (16:1) + cardiolipin (1-16:0, 2-16:1, 3-18:1, 4-18:1) -> monolysocardiolipin (1-16:0, 2-16:1, 4-18:1) + phosphatidylcholine (1-16:1, 2-18:1)  (mitochondrial membrane)
   Genes: A0A1G4MES9_LACFM

642. MLCL (1-18:0, 2-16:1, 4-18:1):PC (1-16:1, 2-18:1) acyltransferase, mitochondrial membrane (r_2761), EC 2.3.1.23
   monolysocardiolipin (1-18:0, 2-16:1, 4-18:1) + phosphatidylcholine (1-16:1, 2-18:1) -> 1-acylglycerophosphocholine (16:1) + cardiolipin (1-18:0, 2-16:1, 3-18:1, 4-18:1)  (mitochondrial membrane)
   Genes: A0A1G4MES9_LACFM

643. MLCL (1-16:1, 2-16:1, 4-18:1):PC (1-16:1, 2-18:1) acyltransferase, mitochondrial membrane (reversible) (r_2745_REV), EC 2.3.1.23
   1-acylglycerophosphocholine (16:1) + cardiolipin (1-16:1, 2-16:1, 3-18:1, 4-18:1) -> monolysocardiolipin (1-16:1, 2-16:1, 4-18:1) + phosphatidylcholine (1-16:1, 2-18:1)  (mitochondrial membrane)
   Genes: A0A1G4MES9_LACFM

644. MLCL (1-18:1, 2-16:1, 4-18:1):PC (1-16:1, 2-18:1) acyltransferase, mitochondrial membrane (r_2777), EC 2.3.1.23
   monolysocardiolipin (1-18:1, 2-16:1, 4-18:1) + phosphatidylcholine (1-16:1, 2-18:1) -> 1-acylglycerophosphocholine (16:1) + cardiolipin (1-18:1, 2-16:1, 3-18:1, 4-18:1)  (mitochondrial membrane)
   Genes: A0A1G4MES9_LACFM

645. MLCL (1-18:0, 2-16:1, 4-18:1):PC (1-16:1, 2-16:1) acyltransferase, mitochondrial membrane (reversible) (r_2757_REV), EC 2.3.1.23
   cardiolipin (1-18:0, 2-16:1, 3-16:1, 4-18:1) + 1-acylglycerophosphocholine (16:1) -> monolysocardiolipin (1-18:0, 2-16:1, 4-18:1) + phosphatidylcholine (1-16:1, 2-16:1)  (mitochondrial membrane)
   Genes: A0A1G4MES9_LACFM

646. MLCL (1-18:0, 2-16:1, 4-18:1):PC (1-16:0, 2-16:1) acyltransferase, mitochondrial membrane (r_2756), EC 2.3.1.23
   monolysocardiolipin (1-18:0, 2-16:1, 4-18:1) + phosphatidylcholine (1-16:0, 2-16:1) -> cardiolipin (1-18:0, 2-16:1, 3-16:1, 4-18:1) + 1-acylglycerophosphocholine (16:0)  (mitochondrial membrane)
   Genes: A0A1G4MES9_LACFM

647. CL (1-18:0, 2-16:1, 3-16:1, 4-18:1) phospholipase (1-position), mitochondrial membrane (r_2595), EC 3.5.1.-
   H2O + cardiolipin (1-18:0, 2-16:1, 3-16:1, 4-18:1) -> H+ + monolysocardiolipin (2-16:1, 3-16:1, 4-18:1) + stearate  (mitochondrial membrane)
   Genes: A0A1G4MIU6_LACFM

648. MLCL (1-18:0, 2-16:1, 4-18:1):PC (1-16:0, 2-16:1) acyltransferase, mitochondrial membrane (reversible) (r_2756_REV), EC 2.3.1.23
   cardiolipin (1-18:0, 2-16:1, 3-16:1, 4-18:1) + 1-acylglycerophosphocholine (16:0) -> monolysocardiolipin (1-18:0, 2-16:1, 4-18:1) + phosphatidylcholine (1-16:0, 2-16:1)  (mitochondrial membrane)
   Genes: A0A1G4MES9_LACFM

649. MLCL (1-18:0, 2-16:1, 4-18:1):PC (1-16:1, 2-16:1) acyltransferase, mitochondrial membrane (r_2757), EC 2.3.1.23
   monolysocardiolipin (1-18:0, 2-16:1, 4-18:1) + phosphatidylcholine (1-16:1, 2-16:1) -> cardiolipin (1-18:0, 2-16:1, 3-16:1, 4-18:1) + 1-acylglycerophosphocholine (16:1)  (mitochondrial membrane)
   Genes: A0A1G4MES9_LACFM

650. MLCL (1-18:0, 2-16:1, 4-18:1):PC (1-18:0, 2-16:1) acyltransferase, mitochondrial membrane (reversible) (r_2758_REV), EC 2.3.1.23
   cardiolipin (1-18:0, 2-16:1, 3-16:1, 4-18:1) + 1-acylglycerophosphocholine (18:0) -> monolysocardiolipin (1-18:0, 2-16:1, 4-18:1) + phosphatidylcholine (1-18:0, 2-16:1)  (mitochondrial membrane)
   Genes: A0A1G4MES9_LACFM

651. MLCL (1-18:0, 2-16:1, 4-18:1):PC (1-18:0, 2-16:1) acyltransferase, mitochondrial membrane (r_2758), EC 2.3.1.23
   monolysocardiolipin (1-18:0, 2-16:1, 4-18:1) + phosphatidylcholine (1-18:0, 2-16:1) -> cardiolipin (1-18:0, 2-16:1, 3-16:1, 4-18:1) + 1-acylglycerophosphocholine (18:0)  (mitochondrial membrane)
   Genes: A0A1G4MES9_LACFM

652. MLCL (1-18:0, 2-16:1, 4-18:1):PC (1-18:1, 2-16:1) acyltransferase, mitochondrial membrane (reversible) (r_2759_REV), EC 2.3.1.23
   cardiolipin (1-18:0, 2-16:1, 3-16:1, 4-18:1) + 1-acylglycerophosphocholine (18:1) -> monolysocardiolipin (1-18:0, 2-16:1, 4-18:1) + phosphatidylcholine (1-18:1, 2-16:1)  (mitochondrial membrane)
   Genes: A0A1G4MES9_LACFM

653. MLCL (1-18:0, 2-16:1, 4-18:1):PC (1-18:1, 2-16:1) acyltransferase, mitochondrial membrane (r_2759), EC 2.3.1.23
   monolysocardiolipin (1-18:0, 2-16:1, 4-18:1) + phosphatidylcholine (1-18:1, 2-16:1) -> cardiolipin (1-18:0, 2-16:1, 3-16:1, 4-18:1) + 1-acylglycerophosphocholine (18:1)  (mitochondrial membrane)
   Genes: A0A1G4MES9_LACFM

654. MLCL (1-18:0, 2-16:1, 4-18:1):PC (1-18:1, 2-18:1) acyltransferase, mitochondrial membrane (reversible) (r_2763_REV), EC 2.3.1.23
   1-acylglycerophosphocholine (18:1) + cardiolipin (1-18:0, 2-16:1, 3-18:1, 4-18:1) -> monolysocardiolipin (1-18:0, 2-16:1, 4-18:1) + phosphatidylcholine (1-18:1, 2-18:1)  (mitochondrial membrane)
   Genes: A0A1G4MES9_LACFM

655. MLCL (1-18:0, 2-16:1, 4-18:1):PC (1-16:0, 2-18:1) acyltransferase, mitochondrial membrane (r_2760), EC 2.3.1.23
   monolysocardiolipin (1-18:0, 2-16:1, 4-18:1) + phosphatidylcholine (1-16:0, 2-18:1) -> 1-acylglycerophosphocholine (16:0) + cardiolipin (1-18:0, 2-16:1, 3-18:1, 4-18:1)  (mitochondrial membrane)
   Genes: A0A1G4MES9_LACFM

656. MLCL (1-16:1, 2-16:1, 4-18:1):PC (1-16:0, 2-18:1) acyltransferase, mitochondrial membrane (reversible) (r_2744_REV), EC 2.3.1.23
   1-acylglycerophosphocholine (16:0) + cardiolipin (1-16:1, 2-16:1, 3-18:1, 4-18:1) -> monolysocardiolipin (1-16:1, 2-16:1, 4-18:1) + phosphatidylcholine (1-16:0, 2-18:1)  (mitochondrial membrane)
   Genes: A0A1G4MES9_LACFM

657. MLCL (1-16:0, 2-18:1, 4-16:1):PC (1-16:0, 2-18:1) acyltransferase, mitochondrial membrane (r_2784), EC 2.3.1.23
   monolysocardiolipin (1-16:0, 2-18:1, 4-16:1) + phosphatidylcholine (1-16:0, 2-18:1) -> cardiolipin (1-16:0, 2-18:1, 3-18:1, 4-16:1) + 1-acylglycerophosphocholine (16:0)  (mitochondrial membrane)
   Genes: A0A1G4MES9_LACFM

658. CL (1-16:0, 2-18:1, 3-18:1, 4-16:1) phospholipase (1-position), mitochondrial membrane (r_2599), EC 3.5.1.-
   H2O + cardiolipin (1-16:0, 2-18:1, 3-18:1, 4-16:1) -> H+ + palmitate + monolysocardiolipin (2-18:1, 3-18:1, 4-16:1)  (mitochondrial membrane)
   Genes: A0A1G4MIU6_LACFM

659. MLCL (1-16:0, 2-18:1, 4-16:1):PC (1-16:0, 2-18:1) acyltransferase, mitochondrial membrane (reversible) (r_2784_REV), EC 2.3.1.23
   cardiolipin (1-16:0, 2-18:1, 3-18:1, 4-16:1) + 1-acylglycerophosphocholine (16:0) -> monolysocardiolipin (1-16:0, 2-18:1, 4-16:1) + phosphatidylcholine (1-16:0, 2-18:1)  (mitochondrial membrane)
   Genes: A0A1G4MES9_LACFM

660. MLCL (1-16:0, 2-18:1, 4-16:1):PC (1-16:0, 2-16:1) acyltransferase, mitochondrial membrane (r_2780), EC 2.3.1.23
   monolysocardiolipin (1-16:0, 2-18:1, 4-16:1) + phosphatidylcholine (1-16:0, 2-16:1) -> cardiolipin (1-16:0, 2-18:1, 3-16:1, 4-16:1) + 1-acylglycerophosphocholine (16:0)  (mitochondrial membrane)
   Genes: A0A1G4MES9_LACFM

661. CL (1-16:0, 2-18:1, 3-16:1, 4-16:1) phospholipase (1-position), mitochondrial membrane (r_2597), EC 3.5.1.-
   H2O + cardiolipin (1-16:0, 2-18:1, 3-16:1, 4-16:1) -> H+ + palmitate + monolysocardiolipin (2-18:1, 3-16:1, 4-16:1)  (mitochondrial membrane)
   Genes: A0A1G4MIU6_LACFM

662. MLCL (1-16:0, 2-18:1, 4-16:1):PC (1-16:0, 2-16:1) acyltransferase, mitochondrial membrane (reversible) (r_2780_REV), EC 2.3.1.23
   cardiolipin (1-16:0, 2-18:1, 3-16:1, 4-16:1) + 1-acylglycerophosphocholine (16:0) -> monolysocardiolipin (1-16:0, 2-18:1, 4-16:1) + phosphatidylcholine (1-16:0, 2-16:1)  (mitochondrial membrane)
   Genes: A0A1G4MES9_LACFM

663. MLCL (1-16:0, 2-18:1, 4-16:1):PC (1-16:1, 2-16:1) acyltransferase, mitochondrial membrane (r_2781), EC 2.3.1.23
   monolysocardiolipin (1-16:0, 2-18:1, 4-16:1) + phosphatidylcholine (1-16:1, 2-16:1) -> cardiolipin (1-16:0, 2-18:1, 3-16:1, 4-16:1) + 1-acylglycerophosphocholine (16:1)  (mitochondrial membrane)
   Genes: A0A1G4MES9_LACFM

664. MLCL (1-16:0, 2-18:1, 4-16:1):PC (1-16:1, 2-16:1) acyltransferase, mitochondrial membrane (reversible) (r_2781_REV), EC 2.3.1.23
   cardiolipin (1-16:0, 2-18:1, 3-16:1, 4-16:1) + 1-acylglycerophosphocholine (16:1) -> monolysocardiolipin (1-16:0, 2-18:1, 4-16:1) + phosphatidylcholine (1-16:1, 2-16:1)  (mitochondrial membrane)
   Genes: A0A1G4MES9_LACFM

665. MLCL (1-16:0, 2-18:1, 4-16:1):PC (1-18:0, 2-16:1) acyltransferase, mitochondrial membrane (r_2782), EC 2.3.1.23
   monolysocardiolipin (1-16:0, 2-18:1, 4-16:1) + phosphatidylcholine (1-18:0, 2-16:1) -> cardiolipin (1-16:0, 2-18:1, 3-16:1, 4-16:1) + 1-acylglycerophosphocholine (18:0)  (mitochondrial membrane)
   Genes: A0A1G4MES9_LACFM

666. MLCL (1-16:0, 2-18:1, 4-16:1):PC (1-18:0, 2-16:1) acyltransferase, mitochondrial membrane (reversible) (r_2782_REV), EC 2.3.1.23
   cardiolipin (1-16:0, 2-18:1, 3-16:1, 4-16:1) + 1-acylglycerophosphocholine (18:0) -> monolysocardiolipin (1-16:0, 2-18:1, 4-16:1) + phosphatidylcholine (1-18:0, 2-16:1)  (mitochondrial membrane)
   Genes: A0A1G4MES9_LACFM

667. MLCL (1-16:0, 2-18:1, 4-16:1):PC (1-18:1, 2-16:1) acyltransferase, mitochondrial membrane (r_2783), EC 2.3.1.23
   monolysocardiolipin (1-16:0, 2-18:1, 4-16:1) + phosphatidylcholine (1-18:1, 2-16:1) -> cardiolipin (1-16:0, 2-18:1, 3-16:1, 4-16:1) + 1-acylglycerophosphocholine (18:1)  (mitochondrial membrane)
   Genes: A0A1G4MES9_LACFM

668. MLCL (1-16:0, 2-18:1, 4-16:1):PC (1-18:1, 2-16:1) acyltransferase, mitochondrial membrane (reversible) (r_2783_REV), EC 2.3.1.23
   cardiolipin (1-16:0, 2-18:1, 3-16:1, 4-16:1) + 1-acylglycerophosphocholine (18:1) -> monolysocardiolipin (1-16:0, 2-18:1, 4-16:1) + phosphatidylcholine (1-18:1, 2-16:1)  (mitochondrial membrane)
   Genes: A0A1G4MES9_LACFM

669. MLCL (1-16:0, 2-18:1, 4-16:1):PC (1-16:1, 2-18:1) acyltransferase, mitochondrial membrane (r_2785), EC 2.3.1.23
   monolysocardiolipin (1-16:0, 2-18:1, 4-16:1) + phosphatidylcholine (1-16:1, 2-18:1) -> cardiolipin (1-16:0, 2-18:1, 3-18:1, 4-16:1) + 1-acylglycerophosphocholine (16:1)  (mitochondrial membrane)
   Genes: A0A1G4MES9_LACFM

670. MLCL (1-16:0, 2-18:1, 4-16:1):PC (1-16:1, 2-18:1) acyltransferase, mitochondrial membrane (reversible) (r_2785_REV), EC 2.3.1.23
   cardiolipin (1-16:0, 2-18:1, 3-18:1, 4-16:1) + 1-acylglycerophosphocholine (16:1) -> monolysocardiolipin (1-16:0, 2-18:1, 4-16:1) + phosphatidylcholine (1-16:1, 2-18:1)  (mitochondrial membrane)
   Genes: A0A1G4MES9_LACFM

671. MLCL (1-16:0, 2-18:1, 4-16:1):PC (1-18:0, 2-18:1) acyltransferase, mitochondrial membrane (r_2786), EC 2.3.1.23
   monolysocardiolipin (1-16:0, 2-18:1, 4-16:1) + phosphatidylcholine (1-18:0, 2-18:1) -> cardiolipin (1-16:0, 2-18:1, 3-18:1, 4-16:1) + 1-acylglycerophosphocholine (18:0)  (mitochondrial membrane)
   Genes: A0A1G4MES9_LACFM

672. MLCL (1-16:0, 2-18:1, 4-16:1):PC (1-18:0, 2-18:1) acyltransferase, mitochondrial membrane (reversible) (r_2786_REV), EC 2.3.1.23
   cardiolipin (1-16:0, 2-18:1, 3-18:1, 4-16:1) + 1-acylglycerophosphocholine (18:0) -> monolysocardiolipin (1-16:0, 2-18:1, 4-16:1) + phosphatidylcholine (1-18:0, 2-18:1)  (mitochondrial membrane)
   Genes: A0A1G4MES9_LACFM

673. MLCL (1-16:0, 2-18:1, 4-16:1):PC (1-18:1, 2-18:1) acyltransferase, mitochondrial membrane (r_2787), EC 2.3.1.23
   monolysocardiolipin (1-16:0, 2-18:1, 4-16:1) + phosphatidylcholine (1-18:1, 2-18:1) -> cardiolipin (1-16:0, 2-18:1, 3-18:1, 4-16:1) + 1-acylglycerophosphocholine (18:1)  (mitochondrial membrane)
   Genes: A0A1G4MES9_LACFM

674. MLCL (1-16:0, 2-18:1, 4-16:1):PC (1-18:1, 2-18:1) acyltransferase, mitochondrial membrane (reversible) (r_2787_REV), EC 2.3.1.23
   cardiolipin (1-16:0, 2-18:1, 3-18:1, 4-16:1) + 1-acylglycerophosphocholine (18:1) -> monolysocardiolipin (1-16:0, 2-18:1, 4-16:1) + phosphatidylcholine (1-18:1, 2-18:1)  (mitochondrial membrane)
   Genes: A0A1G4MES9_LACFM

675. MLCL (1-18:0, 2-16:1, 4-18:1):PC (1-18:1, 2-18:1) acyltransferase, mitochondrial membrane (r_2763), EC 2.3.1.23
   monolysocardiolipin (1-18:0, 2-16:1, 4-18:1) + phosphatidylcholine (1-18:1, 2-18:1) -> 1-acylglycerophosphocholine (18:1) + cardiolipin (1-18:0, 2-16:1, 3-18:1, 4-18:1)  (mitochondrial membrane)
   Genes: A0A1G4MES9_LACFM

676. MLCL (1-18:1, 2-16:1, 4-18:1):PC (1-18:1, 2-18:1) acyltransferase, mitochondrial membrane (reversible) (r_2779_REV), EC 2.3.1.23
   1-acylglycerophosphocholine (18:1) + cardiolipin (1-18:1, 2-16:1, 3-18:1, 4-18:1) -> monolysocardiolipin (1-18:1, 2-16:1, 4-18:1) + phosphatidylcholine (1-18:1, 2-18:1)  (mitochondrial membrane)
   Genes: A0A1G4MES9_LACFM

677. MLCL (1-18:1, 2-16:1, 4-18:1):PC (1-18:0, 2-18:1) acyltransferase, mitochondrial membrane (r_2778), EC 2.3.1.23
   monolysocardiolipin (1-18:1, 2-16:1, 4-18:1) + phosphatidylcholine (1-18:0, 2-18:1) -> 1-acylglycerophosphocholine (18:0) + cardiolipin (1-18:1, 2-16:1, 3-18:1, 4-18:1)  (mitochondrial membrane)
   Genes: A0A1G4MES9_LACFM

678. MLCL (1-16:0, 2-16:1, 4-18:1):PC (1-18:0, 2-18:1) acyltransferase, mitochondrial membrane (reversible) (r_2730_REV), EC 2.3.1.23
   1-acylglycerophosphocholine (18:0) + cardiolipin (1-16:0, 2-16:1, 3-18:1, 4-18:1) -> monolysocardiolipin (1-16:0, 2-16:1, 4-18:1) + phosphatidylcholine (1-18:0, 2-18:1)  (mitochondrial membrane)
   Genes: A0A1G4MES9_LACFM

679. MLCL (1-18:0, 2-16:1, 4-18:1):PC (1-18:0, 2-18:1) acyltransferase, mitochondrial membrane (r_2762), EC 2.3.1.23
   monolysocardiolipin (1-18:0, 2-16:1, 4-18:1) + phosphatidylcholine (1-18:0, 2-18:1) -> 1-acylglycerophosphocholine (18:0) + cardiolipin (1-18:0, 2-16:1, 3-18:1, 4-18:1)  (mitochondrial membrane)
   Genes: A0A1G4MES9_LACFM

680. MLCL (1-16:1, 2-16:1, 4-18:1):PC (1-18:0, 2-18:1) acyltransferase, mitochondrial membrane (reversible) (r_2746_REV), EC 2.3.1.23
   1-acylglycerophosphocholine (18:0) + cardiolipin (1-16:1, 2-16:1, 3-18:1, 4-18:1) -> monolysocardiolipin (1-16:1, 2-16:1, 4-18:1) + phosphatidylcholine (1-18:0, 2-18:1)  (mitochondrial membrane)
   Genes: A0A1G4MES9_LACFM

681. MLCL (1-16:0, 2-18:1, 4-18:1):PC (1-18:0, 2-18:1) acyltransferase, mitochondrial membrane (r_2794), EC 2.3.1.23
   monolysocardiolipin (1-16:0, 2-18:1, 4-18:1) + phosphatidylcholine (1-18:0, 2-18:1) -> 1-acylglycerophosphocholine (18:0) + cardiolipin (1-16:0, 2-18:1, 3-18:1, 4-18:1)  (mitochondrial membrane)
   Genes: A0A1G4MES9_LACFM